Riboflavin biosynthesis in Streptomyces lavendulae subsp. lavendulae

Class: Cofactor biosynthesis. Proteins placed by automatic annotation (unreviewed entries).

Sub-pathway: 2-hydroxy-3-oxobutyl phosphate from D-ribulose 5-phosphate
Step 1 of 1: 3,4-dihydroxy-2-butanone-4-phosphate synthase (EC 4.1.99.12); GTP cyclohydrolase II (EC 3.5.4.25). Genes: ribBA (SLAV_30505, A0A2K8PN23)
  D-ribulose 5-phosphate = (2S)-2-hydroxy-3-oxobutyl phosphate + formate + H(+) [RHEA:18457]
  GTP + 4 H2O = 2,5-diamino-6-hydroxy-4-(5-phosphoribosylamino)-pyrimidine + formate + 2 phosphate + 3 H(+) [RHEA:23704]

Sub-pathway: 5-amino-6-(D-ribitylamino)uracil from GTP
Step 2 of 4: diaminohydroxyphosphoribosylaminopyrimidine deaminase (EC 3.5.4.26); 5-amino-6-(5-phosphoribosylamino)uracil reductase (EC 1.1.1.193). Genes: ribD2 (SLAV_30490, A0A2K8PQJ4)
  2,5-diamino-6-hydroxy-4-(5-phosphoribosylamino)-pyrimidine + H2O + H(+) = 5-amino-6-(5-phospho-D-ribosylamino)uracil + NH4(+) [RHEA:21868]
  5-amino-6-(5-phospho-D-ribitylamino)uracil + NADP(+) = 5-amino-6-(5-phospho-D-ribosylamino)uracil + NADPH + H(+) [RHEA:17845]

Sub-pathway: riboflavin from 2-hydroxy-3-oxobutyl phosphate and 5-amino-6-(D-ribitylamino)uracil
Step 1 of 2: 6,7-dimethyl-8-ribityllumazine synthase (EC 2.5.1.78). Genes: ribH (SLAV_30510, A0A2K8PMD9)
  (2S)-2-hydroxy-3-oxobutyl phosphate + 5-amino-6-(D-ribitylamino)uracil = 6,7-dimethyl-8-(1-D-ribityl)lumazine + phosphate + 2 H2O + H(+) [RHEA:26152]
